# Galactose metabolism - Luteibacter aegosomatis
KEGG pathway laeg00052
Organism: Luteibacter aegosomatis (Prokaryotes > Bacteria > other Gammaproteobacteria > Luteibacter)
Derived from the reference map by orthology, which does not show that the pathway is active here.
Only part of this genome's gene assignments is listed here.
Class: Metabolism > Carbohydrate metabolism

Galactose degradation, Leloir pathway, galactose => alpha-D-glucose-1P (module M00632, partly present):
Step 1: D-Galactose <=> alpha-D-Galactose (R10619, EC 5.1.3.3). Catalysed by aldose 1-epimerase: L2Y94_14880, L2Y94_17080, L2Y94_18065, L2Y94_19945.
Step 2: alpha-D-Galactose => alpha-D-Galactose 1-phosphate. Reaction R01092.
Step 3: alpha-D-Galactose 1-phosphate + UDP-glucose <=> UDP-alpha-D-galactose + D-Glucose 1-phosphate. Reaction R00955.
Step 4: UDP-alpha-D-galactose <=> UDP-glucose. UDP-glucose <=> UDP-alpha-D-galactose (R00291, EC 5.1.3.2). Catalysed by UDP-glucose 4-epimerase: galE (L2Y94_10570), galE (L2Y94_12215).

Further reactions:
- D-Galactonate => 2-Dehydro-3-deoxy-D-galactonate. D-Galactonate <=> 2-Dehydro-3-deoxy-D-galactonate + H2O (R03033, EC 4.2.1.6). Catalysed by galactonate dehydratase: dgoD (L2Y94_02040).
- 2-Dehydro-3-deoxy-D-galactonate => 2-Dehydro-3-deoxy-6-phospho-D-galactonate. ATP + 2-Dehydro-3-deoxy-D-galactonate <=> ADP + 2-Dehydro-3-deoxy-6-phospho-D-galactonate (R03387, EC 2.7.1.58). Catalysed by 2-dehydro-3-deoxygalactonokinase: L2Y94_02075.
- D-Tagatose 6-phosphate <=> D-Tagatose 1,6-bisphosphate. D-Tagatose 6-phosphate + ATP <=> D-Tagatose 1,6-bisphosphate + ADP (R03236, EC 2.7.1.144). Catalysed by tagatose 6-phosphate kinase: L2Y94_13580.
- alpha-D-Glucose <=> alpha-D-Glucose 6-phosphate. ATP + alpha-D-Glucose <=> ADP + alpha-D-Glucose 6-phosphate (R01786, EC 2.7.1.2). Catalysed by glucokinase: glk (L2Y94_01725), glk (L2Y94_20605).
- Galactan => D-Galactose. Galactan + H2O <=> D-Galactose + Galactan (R01105, EC 3.2.1.23). Catalysed by beta-galactosidase: L2Y94_10200, L2Y94_13570.
- alpha-D-Galactosyl-(1->3)-1D-myo-inositol <=> D-Galactose + myo-Inositol. alpha-D-Galactosyl-(1->3)-1D-myo-inositol + H2O <=> myo-Inositol + D-Galactose (R01194, EC 3.2.1.22). Catalysed by alpha-galactosidase: L2Y94_00230, L2Y94_10700.
- Raffinose => Sucrose. Raffinose + H2O <=> D-Galactose + Sucrose (R01103, EC 3.2.1.22). Catalysed by alpha-galactosidase: L2Y94_00230, L2Y94_10700.
- Melibiose => D-Galactose + D-Glucose. Melibiose + H2O <=> D-Galactose + D-Glucose (R01101, EC 3.2.1.22). Catalysed by alpha-galactosidase: L2Y94_00230, L2Y94_10700.
- Stachyose => D-Galactose + Raffinose. Stachyose + H2O <=> Raffinose + D-Galactose (R03634, EC 3.2.1.22). Catalysed by alpha-galactosidase: L2Y94_00230, L2Y94_10700.
- D-Gal alpha 1->6D-Gal alpha 1->6D-Glucose => Melibiose + D-Galactose. D-Gal alpha 1->6D-Gal alpha 1->6D-Glucose + H2O <=> D-Galactose + Melibiose (R05549, EC 3.2.1.22). Catalysed by alpha-galactosidase: L2Y94_00230, L2Y94_10700.
- D-Glucose 1-phosphate <=> UDP-glucose. UTP + D-Glucose 1-phosphate <=> Diphosphate + UDP-glucose (R00289, EC 2.7.7.9). Catalysed by UTP--glucose-1-phosphate uridylyltransferase: galU (L2Y94_08390).
- D-Glucose 1-phosphate <=> alpha-D-Glucose 6-phosphate (R00959, EC 5.4.2.2). Catalysed by phosphoglucomutase: pgm (L2Y94_11740); phosphomannomutase / phosphoglucomutase: L2Y94_03960, L2Y94_20105.
- 3-beta-D-Galactosyl-sn-glycerol <=> Glycerol + D-Galactose. 3-beta-D-Galactosyl-sn-glycerol + H2O <=> D-Galactose + Glycerol (R01104, EC 3.2.1.22). Catalysed by alpha-galactosidase: L2Y94_00230, L2Y94_10700.
- Epimelibiose <=> D-Mannose + D-Galactose. Epimelibiose + H2O <=> D-Mannose + D-Galactose (R01329, EC 3.2.1.22). Catalysed by alpha-galactosidase: L2Y94_00230, L2Y94_10700.
- Melibiitol <=> D-Sorbitol + D-Galactose. Melibiitol + H2O <=> D-Sorbitol + D-Galactose (R02926, EC 3.2.1.22). Catalysed by alpha-galactosidase: L2Y94_00230, L2Y94_10700.

Modules complete in this genome:
- Galactonate degradation, De Ley-Doudoroff pathway, galactonate => glycerate-3P (M00552)
